EMBL GEMs Enterococcus canis NBRC 100695: Folate Metabolism
Organism: Enterococcus canis NBRC 100695
10 reactions and 7 genes.
The model file names no subsystems; reactions are grouped by the subsystem or pathway that their identifiers have in BiGG, VMH, KEGG or MetaCyc, so a group may be only a fragment of its pathway.

- 7,8-Dihydrofolate + NADP+ <-> NADPH + Folate in the cytosol. Dihydrofolate reductase, encoded by WP_067389509.1.
- ATP + Formate + 5,6,7,8-Tetrahydrofolate -> 10-Formyltetrahydrofolate + ADP + Phosphate in the cytosol. Formate-tetrahydrofolate ligase (EC 6.3.4.3), encoded by WP_067389348.1 or WP_067392585.1.
- H2O + 5,10-Methenyltetrahydrofolate <-> 10-Formyltetrahydrofolate + H+ in the cytosol. Methenyltetrahydrofolate cyclohydrolase (EC 3.5.4.9), encoded by WP_067389348.1 or WP_067392585.1.
- Glycolaldehyde + H2O + NAD+ -> Glycolate + 2 H+ + NADH in the cytosol. Glycolaldehyde dehydrogenase (EC 1.2.1.21), no gene assigned.
- Glycine + NAD+ + 5,6,7,8-Tetrahydrofolate -> CO2 + 5,10-Methylenetetrahydrofolate + NADH + Ammonium in the cytosol. Glycine Cleavage System (EC 2.1.2.10), encoded by WP_067392805.1.
- 5,10-Methylenetetrahydrofolate + NADP+ <-> 5,10-Methenyltetrahydrofolate + NADPH in the cytosol. Methylenetetrahydrofolate dehydrogenase (NADP) (EC 1.5.1.5), encoded by WP_067392585.1.
- H2O + 5,10-Methenyltetrahydrofolate -> 5-Formyltetrahydrofolate + H+ in the cytosol. Tetrahydrofolate aminomethyltransferase (EC 2.1.2.10), encoded by WP_067395368.1.
- 5-Formyltetrahydrofolate + H+ -> H2O + 5,10-Methenyltetrahydrofolate in the cytosol. Aminomethyltransferase (EC 2.1.2.10), encoded by WP_067391124.1.
- 5-Formyltetrahydrofolate + ATP -> ADP + 5,10-Methenyltetrahydrofolate + Phosphate in the cytosol. 5 formethyltetrahydrofolate cyclo ligase (EC 6.3.3.2), encoded by WP_067391124.1.
- 2 H+ + 5,10-Methylenetetrahydrofolate + NADPH -> 5-Methyltetrahydrofolate + NADP+ in the cytosol. 5 10 methylenetetrahydrofolatereductase  NADPH (EC 1.5.1.20), encoded by WP_067391978.1.

Genes: WP_067389509.1, WP_067391124.1, WP_067389348.1, WP_067392585.1, WP_067392805.1, WP_067391978.1, WP_067395368.1